A KEGG organism pathway
Organism: Pediococcus damnosus (Prokaryotes > Bacteria > Bacilli > Pediococcus)
The steps and any description are KEGG's general ones. This genome's genes are matched to them by orthology.
Only part of this genome's gene assignments is listed here.

Reactions:
* Glycerol => sn-Glycerol 3-phosphate. ATP + Glycerol <=> ADP + sn-Glycerol 3-phosphate (R00847, EC 2.7.1.30). Catalysed by glycerol kinase: ADU72_1647.
* 1,2-Diacyl-sn-glycerol => 1,2-Diacyl-3-alpha-D-glucosyl-sn-glycerol. UDP-glucose + 1,2-Diacyl-sn-glycerol <=> UDP + 1,2-Diacyl-3-alpha-D-glucosyl-sn-glycerol (R10850, EC 2.4.1.337). Catalysed by 1,2-diacylglycerol 3-alpha-glucosyltransferase: ADU72_1869.
* Acyl-[acyl-carrier protein] => Acyl phosphate. Acyl-[acyl-carrier protein] + Orthophosphate <=> Acyl phosphate + Acyl-carrier protein (R12240, EC 2.3.1.274). Catalysed by phosphate acyltransferase: ADU72_2018.

Name of this pathway: Glycerolipid metabolism - Pediococcus damnosus
KEGG pathway pdm00561
Class: Metabolism > Lipid metabolism
